EMBL GEMs Microvirga guangxiensis CGMCC 1 7666: Glycerophospholipid metabolism
Organism: Microvirga guangxiensis CGMCC 1 7666
129 reactions and 17 genes.
The model file names no subsystems; reactions are grouped by the subsystem or pathway that their identifiers have in BiGG, VMH, KEGG or MetaCyc, so a group may be only a fragment of its pathway.

reaction | equation | compartment | EC | gene rule | PMID
ACPPAT120: Acyl-(acyl carrier protein):phosphate acyltransferase (C12:0) | Dodecanoyl-ACP (n-C12:0ACP) + H+ + Phosphate -> Acyl carrier protein + Dodecanoly-phosphate (n-C12:0) | cytosol | - | WP_091134931.1 or (WP_009764365.1 and WP_091134931.1) | -
APG3PAT120: Acyl-phosphate:glycerol-3-phosphate acyltransferase (C12:0) | Dodecanoly-phosphate (n-C12:0) + Glycerol 3-phosphate -> 1-dodecanoyl-sn-glycerol 3-phosphate + H+ + Phosphate | cytosol | - | WP_091138438.1 | -
AGPAT120: 1-tetradecanoyl-sn-glycerol 3-phosphate O-acyltransferase (n-C12:0) | 1-dodecanoyl-sn-glycerol 3-phosphate + Dodecanoyl-ACP (n-C12:0ACP) -> Acyl carrier protein + 1,2-didodecanoyl-sn-glycerol 3-phosphate | cytosol | 2.3.1.51 | WP_091132069.1 | -
DASYN120: CDP-diacylglycerol synthetase (n-C12:0) | CTP + H+ + 1,2-didodecanoyl-sn-glycerol 3-phosphate -> CDP-1,2-didodecanoylglycerol + Diphosphate | cytosol | 2.7.7.41 | WP_091134865.1 | -
PGSA120: Phosphatidylglycerol synthase (n-C12:0) | CDP-1,2-didodecanoylglycerol + Glycerol 3-phosphate -> CMP + H+ + Phosphatidylglycerophosphate (didodecanoyl, n-C12:0) | cytosol | 2.7.8.5 | WP_091128146.1 or WP_091138702.1 | -
PSSA120: Phosphatidylserine syntase (n-C12:0) | CDP-1,2-didodecanoylglycerol + L-Serine -> CMP + H+ + Phosphatidylserine (didodecanoyl, n-C12:0) | cytosol | 2.7.8.8 | - | -
PSD120: Phosphatidylserine decarboxylase (n-C12:0) | H+ + Phosphatidylserine (didodecanoyl, n-C12:0) -> CO2 + Phosphatidylethanolamine (didodecanoyl, n-C12:0) | cytosol | 4.1.1.65 | WP_091128849.1 | -
APH120: Acylphosphatase (C12:0) | Dodecanoly-phosphate (n-C12:0) + H2O -> Dodecanoate (n-C12:0) + 2 H+ + Phosphate | cytosol | - | WP_091136245.1 | -
2AGPEAT120: 2-acyl-glycerophospho-ethanolamine acyltransferase (n-C12:0) | 2-Acyl-sn-glycero-3-phosphoethanolamine (n-C12:0) + ATP + Dodecanoate (n-C12:0) -> AMP + Phosphatidylethanolamine (didodecanoyl, n-C12:0) + Diphosphate | cytosol | - | WP_091137042.1 or WP_091139140.1 | -
2AGPGAT120: 2-acyl-glycerophospho-glycerol acyltransferase (n-C12:0) | 2-Acyl-sn-glycero-3-phosphoglycerol (n-C12:0) + ATP + Dodecanoate (n-C12:0) -> AMP + Phosphatidylglycerol (didodecanoyl, n-C12:0) + Diphosphate | cytosol | - | WP_091137042.1 or WP_091139140.1 | -
ACPPAT140: Acyl-(acyl carrier protein):phosphate acyltransferase (C14:0) | H+ + Myristoyl-ACP (n-C14:0ACP) + Phosphate -> Acyl carrier protein + Tetradecanoyl-phosphate (n-C14:0) | cytosol | - | WP_091134931.1 or (WP_009764365.1 and WP_091134931.1) | -
APG3PAT140: Acyl-phosphate:glycerol-3-phosphate acyltransferase (C14:0) | Glycerol 3-phosphate + Tetradecanoyl-phosphate (n-C14:0) -> 1-tetradecanoyl-sn-glycerol 3-phosphate + H+ + Phosphate | cytosol | - | WP_091138438.1 | -
AGPAT140: 1-tetradecanoyl-sn-glycerol 3-phosphate O-acyltransferase (n-C14:0) | 1-tetradecanoyl-sn-glycerol 3-phosphate + Myristoyl-ACP (n-C14:0ACP) -> Acyl carrier protein + 1,2-ditetradecanoyl-sn-glycerol 3-phosphate | cytosol | 2.3.1.51 | WP_091132069.1 | -
DASYN140: CDP-diacylglycerol synthetase (n-C14:0) | CTP + H+ + 1,2-ditetradecanoyl-sn-glycerol 3-phosphate -> CDP-1,2-ditetradecanoylglycerol + Diphosphate | cytosol | 2.7.7.41 | WP_091134865.1 | -
PGSA140: Phosphatidylglycerol synthase (n-C14:0) | CDP-1,2-ditetradecanoylglycerol + Glycerol 3-phosphate -> CMP + H+ + Phosphatidylglycerophosphate (ditetradecanoyl, n-C14:0) | cytosol | - | WP_091128146.1 | -
PSSA140: Phosphatidylserine syntase (n-C14:0) | CDP-1,2-ditetradecanoylglycerol + L-Serine -> CMP + H+ + Phosphatidylserine (ditetradecanoyl, n-C14:0) | cytosol | - | - | -
PSD140: Phosphatidylserine decarboxylase (n-C14:0) | H+ + Phosphatidylserine (ditetradecanoyl, n-C14:0) -> CO2 + Phosphatidylethanolamine (ditetradecanoyl, n-C14:0) | cytosol | - | WP_091128849.1 | -
APH140: Acylphosphatase (C14:0) | H2O + Tetradecanoyl-phosphate (n-C14:0) -> 2 H+ + Phosphate + Tetradecanoate (n-C14:0) | cytosol | - | WP_091136245.1 | -
2AGPEAT140: 2-acyl-glycerophospho-ethanolamine acyltransferase (n-C14:0) | 2-Acyl-sn-glycero-3-phosphoethanolamine (n-C14:0) + ATP + Tetradecanoate (n-C14:0) -> AMP + Phosphatidylethanolamine (ditetradecanoyl, n-C14:0) + Diphosphate | cytosol | - | WP_091137042.1 or WP_091139140.1 | -
2AGPGAT140: 2-acyl-glycerophospho-glycerol acyltransferase (n-C14:0) | 2-Acyl-sn-glycero-3-phosphoglycerol (n-C14:0) + ATP + Tetradecanoate (n-C14:0) -> AMP + Phosphatidylglycerol (ditetradecanoyl, n-C14:0) + Diphosphate | cytosol | - | WP_091137042.1 or WP_091139140.1 | -
ACPPAT141: Acyl-(acyl carrier protein):phosphate acyltransferase (C14:1) | H+ + Phosphate + Cis-tetradec-7-enoyl-[acyl-carrier protein] (n-C14:1) -> Acyl carrier protein + Tetradecanoyl-phosphate (n-C14:1) | cytosol | - | WP_091134931.1 or (WP_009764365.1 and WP_091134931.1) | -
APG3PAT141: Acyl-phosphate:glycerol-3-phosphate acyltransferase (C14:1) | Glycerol 3-phosphate + Tetradecanoyl-phosphate (n-C14:1) -> 1-tetradec-7-enoyl-sn-glycerol 3-phosphate + H+ + Phosphate | cytosol | - | WP_091138438.1 | -
AGPAT141: 1-tetradec-7-enoyl-sn-glycerol 3-phosphate O-acyltransferase (n-C14:1) | 1-tetradec-7-enoyl-sn-glycerol 3-phosphate + Cis-tetradec-7-enoyl-[acyl-carrier protein] (n-C14:1) -> Acyl carrier protein + 1,2-ditetradec-7-enoyl-sn-glycerol 3-phosphate | cytosol | 2.3.1.51 | WP_091132069.1 | -
DASYN141: CDP-diacylglycerol synthetase (n-C14:1) | CTP + H+ + 1,2-ditetradec-7-enoyl-sn-glycerol 3-phosphate -> CDP-1,2-ditetradec-7-enoylglycerol + Diphosphate | cytosol | 2.7.7.41 | WP_091134865.1 | -
PGSA141: Phosphatidylglycerol synthase (n-C14:1) | CDP-1,2-ditetradec-7-enoylglycerol + Glycerol 3-phosphate -> CMP + H+ + Phosphatidylglycerophosphate (ditetradec-7-enoyl, n-C14:1) | cytosol | - | WP_091128146.1 | -
PSSA141: Phosphatidylserine syntase (n-C14:1) | CDP-1,2-ditetradec-7-enoylglycerol + L-Serine -> CMP + H+ + Phosphatidylserine (ditetradec-7-enoyl, n-C14:1) | cytosol | - | - | -
PSD141: Phosphatidylserine decarboxylase (n-C14:1) | H+ + Phosphatidylserine (ditetradec-7-enoyl, n-C14:1) -> CO2 + Phosphatidylethanolamine (ditetradec-7-enoyl, n-C14:1) | cytosol | - | WP_091128849.1 | -
APH141: Acylphosphatase (C14:1) | H2O + Tetradecanoyl-phosphate (n-C14:1) -> 2 H+ + Phosphate + Tetradecenoate (n-C14:1) | cytosol | - | WP_091136245.1 | -
2AGPEAT141: 2-acyl-glycerophospho-ethanolamine acyltransferase (n-C14:1) | 2-Acyl-sn-glycero-3-phosphoethanolamine (n-C14:1) + ATP + Tetradecenoate (n-C14:1) -> AMP + Phosphatidylethanolamine (ditetradec-7-enoyl, n-C14:1) + Diphosphate | cytosol | - | WP_091137042.1 or WP_091139140.1 | -
2AGPGAT141: 2-acyl-glycerophospho-glycerol acyltransferase (n-C14:1) | 2-Acyl-sn-glycero-3-phosphoglycerol (n-C14:1) + ATP + Tetradecenoate (n-C14:1) -> AMP + Phosphatidylglycerol (ditetradec-7-enoyl, n-C14:1) + Diphosphate | cytosol | - | WP_091137042.1 or WP_091139140.1 | -
ACPPAT160: Acyl-(acyl carrier protein):phosphate acyltransferase (C16:0) | H+ + Palmitoyl-ACP (n-C16:0ACP) + Phosphate -> Acyl carrier protein + Hexadecanoyl-phosphate (n-C16:0) | cytosol | - | WP_091134931.1 or (WP_009764365.1 and WP_091134931.1) | -
APG3PAT160: Acyl-phosphate:glycerol-3-phosphate acyltransferase (C16:0) | Glycerol 3-phosphate + Hexadecanoyl-phosphate (n-C16:0) -> 1-hexadecanoyl-sn-glycerol 3-phosphate + H+ + Phosphate | cytosol | - | WP_091138438.1 | -
AGPAT160: 1-hexadecanoyl-sn-glycerol 3-phosphate O-acyltransferase (n-C16:0) | 1-hexadecanoyl-sn-glycerol 3-phosphate + Palmitoyl-ACP (n-C16:0ACP) -> Acyl carrier protein + 1,2-dihexadecanoyl-sn-glycerol 3-phosphate | cytosol | 2.3.1.51 | WP_091132069.1 | -
DASYN160: CDP-diacylglycerol synthetase (n-C16:0) | CTP + H+ + 1,2-dihexadecanoyl-sn-glycerol 3-phosphate -> CDP-1,2-dihexadecanoylglycerol + Diphosphate | cytosol | 2.7.7.41 | WP_091134865.1 | -
PGSA160: Phosphatidylglycerol synthase (n-C16:0) | CDP-1,2-dihexadecanoylglycerol + Glycerol 3-phosphate -> CMP + H+ + Phosphatidylglycerophosphate (dihexadecanoyl, n-C16:0) | cytosol | 2.7.8.5 | WP_091128146.1 or WP_091138702.1 | -
PSSA160: Phosphatidylserine syntase (n-C16:0) | CDP-1,2-dihexadecanoylglycerol + L-Serine -> CMP + H+ + Phosphatidylserine (dihexadecanoyl, n-C16:0) | cytosol | 2.7.8.8 | WP_091128846.1 | -
PSD160: Phosphatidylserine decarboxylase (n-C16:0) | H+ + Phosphatidylserine (dihexadecanoyl, n-C16:0) -> CO2 + Phosphatidylethanolamine (dihexadecanoyl, n-C16:0) | cytosol | 4.1.1.65 | WP_091128849.1 | -
APH160: Acylphosphatase (C16:0) | H2O + Hexadecanoyl-phosphate (n-C16:0) -> 2 H+ + Hexadecanoate (n-C16:0) + Phosphate | cytosol | - | WP_091136245.1 | -
2AGPEAT160: 2-acyl-glycerophospho-ethanolamine acyltransferase (n-C16:0) | 2-Acyl-sn-glycero-3-phosphoethanolamine (n-C16:0) + ATP + Hexadecanoate (n-C16:0) -> AMP + Phosphatidylethanolamine (dihexadecanoyl, n-C16:0) + Diphosphate | cytosol | 2.3.1.40 | WP_091137042.1 or WP_091139140.1 | -
2AGPGAT160: 2-acyl-glycerophospho-glycerol acyltransferase (n-C16:0) | 2-Acyl-sn-glycero-3-phosphoglycerol (n-C16:0) + ATP + Hexadecanoate (n-C16:0) -> AMP + Phosphatidylglycerol (dihexadecanoyl, n-C16:0) + Diphosphate | cytosol | - | WP_091137042.1 or WP_091139140.1 | -
ACPPAT161: Acyl-(acyl carrier protein):phosphate acyltransferase (C16:1) | H+ + Cis-hexadec-9-enoyl-[acyl-carrier protein] (n-C16:1) + Phosphate -> Acyl carrier protein + Hexadecanoyl-phosphate (n-C16:1) | cytosol | - | WP_091134931.1 or (WP_009764365.1 and WP_091134931.1) | -
APG3PAT161: Acyl-phosphate:glycerol-3-phosphate acyltransferase (C16:1) | Glycerol 3-phosphate + Hexadecanoyl-phosphate (n-C16:1) -> 1-hexadec-9-enoyl-sn-glycerol 3-phosphate + H+ + Phosphate | cytosol | - | WP_091138438.1 | -
AGPAT161: 1-hexadec-7-enoyl-sn-glycerol 3-phosphate O-acyltransferase (n-C16:1) | 1-hexadec-9-enoyl-sn-glycerol 3-phosphate + Cis-hexadec-9-enoyl-[acyl-carrier protein] (n-C16:1) -> Acyl carrier protein + 1,2-dihexadec-9-enoyl-sn-glycerol 3-phosphate | cytosol | 2.3.1.51 | WP_091132069.1 | -
DASYN161: CDP-diacylglycerol synthetase (n-C16:1) | CTP + H+ + 1,2-dihexadec-9-enoyl-sn-glycerol 3-phosphate -> CDP-1,2-dihexadec-9-enoylglycerol + Diphosphate | cytosol | 2.7.7.41 | WP_091134865.1 | -
PGSA161: Phosphatidylglycerol synthase (n-C16:1) | CDP-1,2-dihexadec-9-enoylglycerol + Glycerol 3-phosphate -> CMP + H+ + Phosphatidylglycerophosphate (dihexadec-9-enoyl, n-C16:1) | cytosol | 2.7.8.5 | WP_091128146.1 or WP_091138702.1 | -
PSSA161: Phosphatidylserine syntase (n-C16:1) | CDP-1,2-dihexadec-9-enoylglycerol + L-Serine -> CMP + H+ + Phosphatidylserine (dihexadec-9-enoyl, n-C16:1) | cytosol | 2.7.8.8 | - | -
PSD161: Phosphatidylserine decarboxylase (n-C16:1) | H+ + Phosphatidylserine (dihexadec-9-enoyl, n-C16:1) -> CO2 + Phosphatidylethanolamine (dihexadec-9enoyl, n-C16:1) | cytosol | 4.1.1.65 | WP_091128849.1 | -
APH161: Acylphosphatase (C16:1) | H2O + Hexadecanoyl-phosphate (n-C16:1) -> 2 H+ + Hexadecenoate (n-C16:1) + Phosphate | cytosol | - | WP_091136245.1 | -
2AGPEAT161: 2-acyl-glycerophospho-ethanolamine acyltransferase (n-C16:1) | 2-Acyl-sn-glycero-3-phosphoethanolamine (n-C16:1) + ATP + Hexadecenoate (n-C16:1) -> AMP + Phosphatidylethanolamine (dihexadec-9enoyl, n-C16:1) + Diphosphate | cytosol | - | WP_091137042.1 or WP_091139140.1 | -
2AGPGAT161: 2-acyl-glycerophospho-glycerol acyltransferase (n-C16:1) | 2-Acyl-sn-glycero-3-phosphoglycerol (n-C16:1) + ATP + Hexadecenoate (n-C16:1) -> AMP + Phosphatidylglycerol (dihexadec-9-enoyl, n-C16:1) + Diphosphate | cytosol | - | WP_091137042.1 or WP_091139140.1 | -
ACPPAT180: Acyl-(acyl carrier protein):phosphate acyltransferase (C18:0) | H+ + Octadecanoyl-ACP (n-C18:0ACP) + Phosphate -> Acyl carrier protein + Octadecanoyl-phosphate (n-C18:0) | cytosol | - | WP_091134931.1 or (WP_009764365.1 and WP_091134931.1) | -
APG3PAT180: Acyl-phosphate:glycerol-3-phosphate acyltransferase (C18:0) | Glycerol 3-phosphate + Octadecanoyl-phosphate (n-C18:0) -> 1-octadecanoyl-sn-glycerol 3-phosphate + H+ + Phosphate | cytosol | - | WP_091138438.1 | -
AGPAT180: 1-octadecanoyl-sn-glycerol 3-phosphate O-acyltransferase (n-C18:0) | 1-octadecanoyl-sn-glycerol 3-phosphate + Octadecanoyl-ACP (n-C18:0ACP) -> Acyl carrier protein + 1,2-dioctadecanoyl-sn-glycerol 3-phosphate | cytosol | 2.3.1.51 | WP_091132069.1 | -
DASYN180: CDP-diacylglycerol synthetase (n-C18:0) | CTP + H+ + 1,2-dioctadecanoyl-sn-glycerol 3-phosphate -> CDP-1,2-dioctadecanoylglycerol + Diphosphate | cytosol | 2.7.7.41 | WP_091134865.1 | -
PGSA180: Phosphatidylglycerol synthase (n-C18:0) | CDP-1,2-dioctadecanoylglycerol + Glycerol 3-phosphate -> CMP + H+ + Phosphatidylglycerophosphate (dioctadecanoyl, n-C18:0) | cytosol | 2.7.8.5 | WP_091128146.1 or WP_091138702.1 | -
PSSA180: Phosphatidylserine syntase (n-C18:0) | CDP-1,2-dioctadecanoylglycerol + L-Serine -> CMP + H+ + Phosphatidylserine (dioctadecanoyl, n-C18:0) | cytosol | 2.7.8.8 | WP_091128846.1 | -
PSD180: Phosphatidylserine decarboxylase (n-C18:0) | H+ + Phosphatidylserine (dioctadecanoyl, n-C18:0) -> CO2 + Phosphatidylethanolamine (dioctadecanoyl, n-C18:0) | cytosol | 4.1.1.65 | WP_091128849.1 | -
APH180: Acylphosphatase (C18:0) | H2O + Octadecanoyl-phosphate (n-C18:0) -> 2 H+ + Octadecanoate (n-C18:0) + Phosphate | cytosol | - | WP_091136245.1 | -
2AGPEAT180: 2-acyl-glycerophospho-ethanolamine acyltransferase (n-C18:0) | 2-Acyl-sn-glycero-3-phosphoethanolamine (n-C18:0) + ATP + Octadecanoate (n-C18:0) -> AMP + Phosphatidylethanolamine (dioctadecanoyl, n-C18:0) + Diphosphate | cytosol | 2.3.1.40 | WP_091137042.1 or WP_091139140.1 | -
2AGPGAT180: 2-acyl-glycerophospho-glycerol acyltransferase (n-C18:0) | 2-Acyl-sn-glycero-3-phosphoglycerol (n-C18:0) + ATP + Octadecanoate (n-C18:0) -> AMP + Phosphatidylglycerol (dioctadecanoyl, n-C18:0) + Diphosphate | cytosol | - | WP_091137042.1 or WP_091139140.1 | -
ACPPAT181: Acyl-(acyl carrier protein):phosphate acyltransferase (C18:1) | H+ + Cis-octadec-11-enoyl-[acyl-carrier protein] (n-C18:1) + Phosphate -> Acyl carrier protein + Octadecanoyl-phosphate (n-C18:1) | cytosol | - | WP_091134931.1 or (WP_009764365.1 and WP_091134931.1) | -
APG3PAT181: Acyl-phosphate:glycerol-3-phosphate acyltransferase (C18:1) | Glycerol 3-phosphate + Octadecanoyl-phosphate (n-C18:1) -> 1-octadec-11-enoyl-sn-glycerol 3-phosphate + H+ + Phosphate | cytosol | - | WP_091138438.1 | -
AGPAT181: 1-octadec-7-enoyl-sn-glycerol 3-phosphate O-acyltransferase (n-C18:1) | 1-octadec-11-enoyl-sn-glycerol 3-phosphate + Cis-octadec-11-enoyl-[acyl-carrier protein] (n-C18:1) -> Acyl carrier protein + 1,2-dioctadec-11-enoyl-sn-glycerol 3-phosphate | cytosol | 2.3.1.51 | WP_091132069.1 | -
DASYN181: CDP-diacylglycerol synthetase (n-C18:1) | CTP + H+ + 1,2-dioctadec-11-enoyl-sn-glycerol 3-phosphate -> CDP-1,2-dioctadec-11-enoylglycerol + Diphosphate | cytosol | 2.7.7.41 | WP_091134865.1 | -
PGSA181: Phosphatidylglycerol synthase (n-C18:1) | CDP-1,2-dioctadec-11-enoylglycerol + Glycerol 3-phosphate -> CMP + H+ + Phosphatidylglycerophosphate (dioctadec-11-enoyl, n-C18:1) | cytosol | 2.7.8.5 | WP_091128146.1 or WP_091138702.1 | -
PSSA181: Phosphatidylserine syntase (n-C18:1) | CDP-1,2-dioctadec-11-enoylglycerol + L-Serine -> CMP + H+ + Phosphatidylserine (dioctadec-11-enoyl, n-C18:1) | cytosol | 2.7.8.8 | - | -
PSD181: Phosphatidylserine decarboxylase (n-C18:1) | H+ + Phosphatidylserine (dioctadec-11-enoyl, n-C18:1) -> CO2 + Phosphatidylethanolamine (dioctadec-11-enoyl, n-C18:1) | cytosol | 4.1.1.65 | WP_091128849.1 | -
APH181: Acylphosphatase (C18:1) | H2O + Octadecanoyl-phosphate (n-C18:1) -> 2 H+ + Octadecenoate (n-C18:1) + Phosphate | cytosol | - | WP_091136245.1 | -
2AGPEAT181: 2-acyl-glycerophospho-ethanolamine acyltransferase (n-C18:1) | 2-Acyl-sn-glycero-3-phosphoethanolamine (n-C18:1) + ATP + Octadecenoate (n-C18:1) -> AMP + Phosphatidylethanolamine (dioctadec-11-enoyl, n-C18:1) + Diphosphate | cytosol | - | WP_091137042.1 or WP_091139140.1 | -
2AGPGAT181: 2-acyl-glycerophospho-glycerol acyltransferase (n-C18:1) | 2-Acyl-sn-glycero-3-phosphoglycerol (n-C18:1) + ATP + Octadecenoate (n-C18:1) -> AMP + Phosphatidylglycerol (dioctadec-11-enoyl, n-C18:1) + Diphosphate | cytosol | - | WP_091137042.1 or WP_091139140.1 | -
GPDDA1: Glycerophosphodiester phosphodiesterase (Glycerophosphocholine) | Sn-Glycero-3-phosphocholine + H2O -> Choline + Glycerol 3-phosphate + H+ | cytosol | 3.1.4.46 | WP_091138353.1 | -
G3PD1: Glycerol-3-phosphate dehydrogenase (NAD) | Glycerol 3-phosphate + NAD+ <-> Dihydroxyacetone phosphate + H+ + NADH | cytosol | 1.1.1.94 | WP_091130523.1 or WP_091133001.1 | -
GPDDA3: Glycerophosphodiester phosphodiesterase (Glycerophosphoserine) | Glycerophosphoserine + H2O -> Glycerol 3-phosphate + H+ + L-Serine | cytosol | 3.1.4.46 | WP_091138353.1 | -
GPDDA5: Glycerophosphodiester phosphodiesterase (Glycerophosphoinositol) | Sn-Glycero-3-phospho-1-inositol + H2O -> Glycerol 3-phosphate + H+ + Myo-Inositol | cytosol | 3.1.4.44 | WP_091138353.1 | -
LPLIPAL2E120: Lysophospholipase L2 (2-acylglycerophosphoethanolamine, n-C12:0) | 2-Acyl-sn-glycero-3-phosphoethanolamine (n-C12:0) + H2O -> Dodecanoate (n-C12:0) + Sn-Glycero-3-phosphoethanolamine + H+ | cytosol | - | WP_091137435.1 | -
GPDDA2: Glycerophosphodiester phosphodiesterase (Glycerophosphoethanolamine) | Sn-Glycero-3-phosphoethanolamine + H2O -> Ethanolamine + Glycerol 3-phosphate + H+ | cytosol | 3.1.4.46 | WP_091138353.1 | -
LPLIPAL2E140: Lysophospholipase L2 (2-acylglycerophosphoethanolamine, n-C14:0) | 2-Acyl-sn-glycero-3-phosphoethanolamine (n-C14:0) + H2O -> Sn-Glycero-3-phosphoethanolamine + H+ + Tetradecanoate (n-C14:0) | cytosol | - | WP_091137435.1 | -
LPLIPAL2E141: Lysophospholipase L2 (2-acylglycerophosphoethanolamine, n-C14:1) | 2-Acyl-sn-glycero-3-phosphoethanolamine (n-C14:1) + H2O -> Sn-Glycero-3-phosphoethanolamine + H+ + Tetradecenoate (n-C14:1) | cytosol | - | WP_091137435.1 | -
LPLIPAL2E160: Lysophospholipase L2 (2-acylglycerophosphoethanolamine, n-C16:0) | 2-Acyl-sn-glycero-3-phosphoethanolamine (n-C16:0) + H2O -> Sn-Glycero-3-phosphoethanolamine + H+ + Hexadecanoate (n-C16:0) | cytosol | 3.1.1.5 | WP_091137435.1 | -
LPLIPAL2E161: Lysophospholipase L2 (2-acylglycerophosphoethanolamine, n-C16:1) | 2-Acyl-sn-glycero-3-phosphoethanolamine (n-C16:1) + H2O -> Sn-Glycero-3-phosphoethanolamine + H+ + Hexadecenoate (n-C16:1) | cytosol | - | WP_091137435.1 | -
LPLIPAL2E180: Lysophospholipase L2 (2-acylglycerophosphoethanolamine, n-C18:0) | 2-Acyl-sn-glycero-3-phosphoethanolamine (n-C18:0) + H2O -> Sn-Glycero-3-phosphoethanolamine + H+ + Octadecanoate (n-C18:0) | cytosol | 3.1.1.5 | WP_091137435.1 | -
LPLIPAL2E181: Lysophospholipase L2 (2-acylglycerophosphoethanolamine, n-C18:1) | 2-Acyl-sn-glycero-3-phosphoethanolamine (n-C18:1) + H2O -> Sn-Glycero-3-phosphoethanolamine + H+ + Octadecenoate (n-C18:1) | cytosol | - | WP_091137435.1 | -
LPLIPAL2G120: Lysophospholipase L2 (2-acylglycerophosphoglycerol, n-C12:0) | 2-Acyl-sn-glycero-3-phosphoglycerol (n-C12:0) + H2O -> Dodecanoate (n-C12:0) + Glycerophosphoglycerol + H+ | cytosol | - | WP_091137435.1 | -
GPDDA4: Glycerophosphodiester phosphodiesterase (Glycerophosphoglycerol) | Glycerophosphoglycerol + H2O -> Glycerol + Glycerol 3-phosphate + H+ | cytosol | 3.1.4.46 | WP_091138353.1 | -
LPLIPAL2G140: Lysophospholipase L2 (2-acylglycerophosphoglycerol, n-C14:0) | 2-Acyl-sn-glycero-3-phosphoglycerol (n-C14:0) + H2O -> Glycerophosphoglycerol + H+ + Tetradecanoate (n-C14:0) | cytosol | - | WP_091137435.1 | -
LPLIPAL2G141: Lysophospholipase L2 (2-acylglycerophosphoglycerol, n-C14:1) | 2-Acyl-sn-glycero-3-phosphoglycerol (n-C14:1) + H2O -> Glycerophosphoglycerol + H+ + Tetradecenoate (n-C14:1) | cytosol | - | WP_091137435.1 | -
LPLIPAL2G160: Lysophospholipase L2 (2-acylglycerophosphoglycerol, n-C16:0) | 2-Acyl-sn-glycero-3-phosphoglycerol (n-C16:0) + H2O -> Glycerophosphoglycerol + H+ + Hexadecanoate (n-C16:0) | cytosol | - | WP_091137435.1 | -
LPLIPAL2G161: Lysophospholipase L2 (2-acylglycerophosphoglycerol, n-C16:1) | 2-Acyl-sn-glycero-3-phosphoglycerol (n-C16:1) + H2O -> Glycerophosphoglycerol + H+ + Hexadecenoate (n-C16:1) | cytosol | - | WP_091137435.1 | -
LPLIPAL2G180: Lysophospholipase L2 (2-acylglycerophosphoglycerol, n-C18:0) | 2-Acyl-sn-glycero-3-phosphoglycerol (n-C18:0) + H2O -> Glycerophosphoglycerol + H+ + Octadecanoate (n-C18:0) | cytosol | - | WP_091137435.1 | -
LPLIPAL2G181: Lysophospholipase L2 (2-acylglycerophosphoglycerol, n-C18:1) | 2-Acyl-sn-glycero-3-phosphoglycerol (n-C18:1) + H2O -> Glycerophosphoglycerol + H+ + Octadecenoate (n-C18:1) | cytosol | - | WP_091137435.1 | -
PGPP120pp: Phosphatidylglycerol phosphate phosphatase (periplasm, n-C14:0) | H2O + Phosphatidylglycerophosphate (didodecanoyl, n-C12:0) -> Phosphatidylglycerol (didodecanoyl, n-C12:0) + Phosphate | periplasm | 3.1.3.27 | - | -
PLIPA1G120pp: Phospholipase A1 (phosphatidylglycerol, n-C12:0) (periplasm) | H2O + Phosphatidylglycerol (didodecanoyl, n-C12:0) -> 2-Acyl-sn-glycero-3-phosphoglycerol (n-C12:0) + Dodecanoate (n-C12:0) + H+ | periplasm | - | - | -
PGPP140pp: Phosphatidylglycerol phosphate phosphatase (periplasm, n-C14:0) | H2O + Phosphatidylglycerophosphate (ditetradecanoyl, n-C14:0) -> Phosphatidylglycerol (ditetradecanoyl, n-C14:0) + Phosphate | periplasm | - | - | -
PLIPA1G140pp: Phospholipase A1 (phosphatidylglycerol, n-C14:0) (periplasm) | H2O + Phosphatidylglycerol (ditetradecanoyl, n-C14:0) -> 2-Acyl-sn-glycero-3-phosphoglycerol (n-C14:0) + H+ + Tetradecanoate (n-C14:0) | periplasm | - | - | -
PGPP141pp: Phosphatidylglycerol phosphate phosphatase (periplasm, n-C14:1) | H2O + Phosphatidylglycerophosphate (ditetradec-7-enoyl, n-C14:1) -> Phosphatidylglycerol (ditetradec-7-enoyl, n-C14:1) + Phosphate | periplasm | - | - | -
PLIPA1G141pp: Phospholipase A1 (phosphatidylglycerol, n-C14:1) (periplasm) | H2O + Phosphatidylglycerol (ditetradec-7-enoyl, n-C14:1) -> 2-Acyl-sn-glycero-3-phosphoglycerol (n-C14:1) + H+ + Tetradecenoate (n-C14:1) | periplasm | - | - | -
PGPP160pp: Phosphatidylglycerol phosphate phosphatase (periplasm, n-C16:0) | H2O + Phosphatidylglycerophosphate (dihexadecanoyl, n-C16:0) -> Phosphatidylglycerol (dihexadecanoyl, n-C16:0) + Phosphate | periplasm | 3.1.3.27 | - | -
PLIPA1G160pp: Phospholipase A1 (phosphatidylglycerol, n-C16:0) (periplasm) | H2O + Phosphatidylglycerol (dihexadecanoyl, n-C16:0) -> 2-Acyl-sn-glycero-3-phosphoglycerol (n-C16:0) + H+ + Hexadecanoate (n-C16:0) | periplasm | - | - | -
PGPP161pp: Phosphatidylglycerol phosphate phosphatase (periplasm, n-C16:1) | H2O + Phosphatidylglycerophosphate (dihexadec-9-enoyl, n-C16:1) -> Phosphatidylglycerol (dihexadec-9-enoyl, n-C16:1) + Phosphate | periplasm | 3.1.3.27 | - | -
PLIPA1G161pp: Phospholipase A1 (phosphatidylglycerol, n-C16:1) (periplasm) | H2O + Phosphatidylglycerol (dihexadec-9-enoyl, n-C16:1) -> 2-Acyl-sn-glycero-3-phosphoglycerol (n-C16:1) + H+ + Hexadecenoate (n-C16:1) | periplasm | - | - | -
PGPP180pp: Phosphatidylglycerol phosphate phosphatase (periplasm, n-C18:0) | H2O + Phosphatidylglycerophosphate (dioctadecanoyl, n-C18:0) -> Phosphatidylglycerol (dioctadecanoyl, n-C18:0) + Phosphate | periplasm | 3.1.3.27 | - | -
PLIPA1G180pp: Phospholipase A1 (phosphatidylglycerol, n-C18:0) (periplasm) | H2O + Phosphatidylglycerol (dioctadecanoyl, n-C18:0) -> 2-Acyl-sn-glycero-3-phosphoglycerol (n-C18:0) + H+ + Octadecanoate (n-C18:0) | periplasm | - | - | -
PLIPA2G180pp: Phospholipase A2 (phosphatidylglycerol, n-C18:0) (periplasm) | H2O + Phosphatidylglycerol (dioctadecanoyl, n-C18:0) -> 1-Acyl-sn-glycero-3-phosphoglycerol (n-C18:0) + H+ + Octadecanoate (n-C18:0) | periplasm | - | - | -
LPLIPAL1G180pp: Lysophospholipase L1 (2-acylglycerophosphoglycerol, n-C18:0) (periplasm) | 1-Acyl-sn-glycero-3-phosphoglycerol (n-C18:0) + H2O -> Glycerophosphoglycerol + H+ + Octadecanoate (n-C18:0) | periplasm | - | WP_091130463.1 | -
PGPP181pp: Phosphatidylglycerol phosphate phosphatase (periplasm, n-C18:1) | H2O + Phosphatidylglycerophosphate (dioctadec-11-enoyl, n-C18:1) -> Phosphatidylglycerol (dioctadec-11-enoyl, n-C18:1) + Phosphate | periplasm | 3.1.3.27 | - | -
PLIPA1G181pp: Phospholipase A1 (phosphatidylglycerol, n-C18:1) (periplasm) | H2O + Phosphatidylglycerol (dioctadec-11-enoyl, n-C18:1) -> 2-Acyl-sn-glycero-3-phosphoglycerol (n-C18:1) + H+ + Octadecenoate (n-C18:1) | periplasm | - | - | -
PLIPA1E120pp: Phospholipase A1 (phosphatidylethanolamine, n-C12:0) (periplasm) | H2O + Phosphatidylethanolamine (didodecanoyl, n-C12:0) -> 2-Acyl-sn-glycero-3-phosphoethanolamine (n-C12:0) + Dodecanoate (n-C12:0) + H+ | periplasm | - | - | -
PLIPA1E140pp: Phospholipase A1 (phosphatidylethanolamine, n-C14:0) (periplasm) | H2O + Phosphatidylethanolamine (ditetradecanoyl, n-C14:0) -> 2-Acyl-sn-glycero-3-phosphoethanolamine (n-C14:0) + H+ + Tetradecanoate (n-C14:0) | periplasm | - | - | -
PLIPA1E141pp: Phospholipase A1 (phosphatidylethanolamine, n-C14:1) (periplasm) | H2O + Phosphatidylethanolamine (ditetradec-7-enoyl, n-C14:1) -> 2-Acyl-sn-glycero-3-phosphoethanolamine (n-C14:1) + H+ + Tetradecenoate (n-C14:1) | periplasm | - | - | -
PLIPA1E161pp: Phospholipase A1 (phosphatidylethanolamine, n-C16:1) (periplasm) | H2O + Phosphatidylethanolamine (dihexadec-9enoyl, n-C16:1) -> 2-Acyl-sn-glycero-3-phosphoethanolamine (n-C16:1) + H+ + Hexadecenoate (n-C16:1) | periplasm | - | - | -
PLIPA1E181pp: Phospholipase A1 (phosphatidylethanolamine, n-C18:1) (periplasm) | H2O + Phosphatidylethanolamine (dioctadec-11-enoyl, n-C18:1) -> 2-Acyl-sn-glycero-3-phosphoethanolamine (n-C18:1) + H+ + Octadecenoate (n-C18:1) | periplasm | - | - | -
PLIPA2A120pp: Phospholipase A2 (phosphatidate, n-C12:0) (periplasm) | H2O + 1,2-didodecanoyl-sn-glycerol 3-phosphate -> 1-dodecanoyl-sn-glycerol 3-phosphate + Dodecanoate (n-C12:0) + H+ | periplasm | 3.1.1.4 | - | -
LPLIPAL1A120pp: Lysophospholipase L1 (2-acylglycerophosphotidate, n-C12:0) (periplasm) | 1-dodecanoyl-sn-glycerol 3-phosphate + H2O -> Dodecanoate (n-C12:0) + Glycerol 3-phosphate + H+ | periplasm | 3.1.1.5 | WP_091130463.1 | -
PLIPA2A140pp: Phospholipase A2 (phosphatidate, n-C14:0) (periplasm) | H2O + 1,2-ditetradecanoyl-sn-glycerol 3-phosphate -> 1-tetradecanoyl-sn-glycerol 3-phosphate + H+ + Tetradecanoate (n-C14:0) | periplasm | 3.1.1.4 | - | -
LPLIPAL1A140pp: Lysophospholipase L1 (2-acylglycerophosphotidate, n-C14:0) (periplasm) | 1-tetradecanoyl-sn-glycerol 3-phosphate + H2O -> Glycerol 3-phosphate + H+ + Tetradecanoate (n-C14:0) | periplasm | 3.1.1.5 | WP_091130463.1 | -
PLIPA2A141pp: Phospholipase A2 (phosphatidate, n-C14:1) (periplasm) | H2O + 1,2-ditetradec-7-enoyl-sn-glycerol 3-phosphate -> 1-tetradec-7-enoyl-sn-glycerol 3-phosphate + H+ + Tetradecenoate (n-C14:1) | periplasm | 3.1.1.4 | - | -
LPLIPAL1A141pp: Lysophospholipase L1 (2-acylglycerophosphotidate, n-C14:1) (periplasm) | 1-tetradec-7-enoyl-sn-glycerol 3-phosphate + H2O -> Glycerol 3-phosphate + H+ + Tetradecenoate (n-C14:1) | periplasm | 3.1.1.5 | WP_091130463.1 | -
PLIPA2A160pp: Phospholipase A2 (phosphatidate, n-C16:0) (periplasm) | H2O + 1,2-dihexadecanoyl-sn-glycerol 3-phosphate -> 1-hexadecanoyl-sn-glycerol 3-phosphate + H+ + Hexadecanoate (n-C16:0) | periplasm | 3.1.1.4 | - | -
LPLIPAL1A160pp: Lysophospholipase L1 (2-acylglycerophosphotidate, n-C16:0) (periplasm) | 1-hexadecanoyl-sn-glycerol 3-phosphate + H2O -> Glycerol 3-phosphate + H+ + Hexadecanoate (n-C16:0) | periplasm | 3.1.1.5 | WP_091130463.1 | -
PLIPA2A161pp: Phospholipase A2 (phosphatidate, n-C16:1) (periplasm) | H2O + 1,2-dihexadec-9-enoyl-sn-glycerol 3-phosphate -> 1-hexadec-9-enoyl-sn-glycerol 3-phosphate + H+ + Hexadecenoate (n-C16:1) | periplasm | - | - | -
LPLIPAL1A161pp: Lysophospholipase L1 (2-acylglycerophosphotidate, n-C16:1) (periplasm) | 1-hexadec-9-enoyl-sn-glycerol 3-phosphate + H2O -> Glycerol 3-phosphate + H+ + Hexadecenoate (n-C16:1) | periplasm | - | WP_091130463.1 | -
PLIPA2A180pp: Phospholipase A2 (phosphatidate, n-C18:0) (periplasm) | H2O + 1,2-dioctadecanoyl-sn-glycerol 3-phosphate -> 1-octadecanoyl-sn-glycerol 3-phosphate + H+ + Octadecanoate (n-C18:0) | periplasm | 3.1.1.4 | - | -
LPLIPAL1A180pp: Lysophospholipase L1 (2-acylglycerophosphotidate, n-C18:0) (periplasm) | 1-octadecanoyl-sn-glycerol 3-phosphate + H2O -> Glycerol 3-phosphate + H+ + Octadecanoate (n-C18:0) | periplasm | 3.1.1.5 | WP_091130463.1 | -
PLIPA2A181pp: Phospholipase A2 (phosphatidate, n-C18:1) (periplasm) | H2O + 1,2-dioctadec-11-enoyl-sn-glycerol 3-phosphate -> 1-octadec-11-enoyl-sn-glycerol 3-phosphate + H+ + Octadecenoate (n-C18:1) | periplasm | - | - | -
LPLIPAL1A181pp: Lysophospholipase L1 (2-acylglycerophosphotidate, n-C18:1) (periplasm) | 1-octadec-11-enoyl-sn-glycerol 3-phosphate + H2O -> Glycerol 3-phosphate + H+ + Octadecenoate (n-C18:1) | periplasm | - | WP_091130463.1 | -
PLIPA2E160pp: Phospholipase A2 (phosphatidylethanolamine, n-C16:0) (periplasm) | H2O + Phosphatidylethanolamine (dihexadecanoyl, n-C16:0) -> 1-Acyl-sn-glycero-3-phosphoethanolamine (n-C16:0) + H+ + Hexadecanoate (n-C16:0) | periplasm | - | - | -
LPLIPAL1E160pp: Lysophospholipase L1 (2-acylglycerophosphoethanolamine, n-C16:0) (periplasm) | 1-Acyl-sn-glycero-3-phosphoethanolamine (n-C16:0) + H2O -> Sn-Glycero-3-phosphoethanolamine + H+ + Hexadecanoate (n-C16:0) | periplasm | - | WP_091130463.1 | -
PLIPA2E180pp: Phospholipase A2 (phosphatidylethanolamine, n-C18:0) (periplasm) | H2O + Phosphatidylethanolamine (dioctadecanoyl, n-C18:0) -> 1-Acyl-sn-glycero-3-phosphoethanolamine (n-C18:0) + H+ + Octadecanoate (n-C18:0) | periplasm | - | - | -
LPLIPAL1E180pp: Lysophospholipase L1 (2-acylglycerophosphoethanolamine, n-C18:0) (periplasm) | 1-Acyl-sn-glycero-3-phosphoethanolamine (n-C18:0) + H2O -> Sn-Glycero-3-phosphoethanolamine + H+ + Octadecanoate (n-C18:0) | periplasm | - | WP_091130463.1 | -